One subsystem of ecModel_batch_curated (Yeast-Species-GEMs, ec_Eremothecium_sinecaudum_GEM), a genome-scale metabolic model of Eremothecium sinecaudum: 42 reactions and 6 genes.

reaction | equation | compartment | EC | gene rule | PMID
enoyl-ACP reductase (butanoyl-ACP) | H+ + NADPH + trans-but-2-enoyl-ACP => NADP(+) + butanoyl-ACP | mitochondrion | 1.3.1.104 | ETR1 | -
enoyl-ACP reductase (hexanoyl-ACP) | H+ + NADPH + trans-hex-2-enoyl-ACP => NADP(+) + hexanoyl-ACP | mitochondrion | 1.3.1.104 | ETR1 | -
enoyl-ACP reductase (octanoyl-ACP) | H+ + NADPH + trans-oct-2-enoyl-ACP => NADP(+) + octanoyl-ACP | mitochondrion | 1.3.1.104 | ETR1 | -
B-ketoacyl-CoA reductase ((S)-3-hydroxytetradecanoyl-CoA) (No1) | H+ [endoplasmic reticulum membrane] + 3-oxotetradecanoyl-CoA [endoplasmic reticulum membrane] + NADPH [endoplasmic reticulum membrane] + 3.1928e-07 prot_A0A0X8HST4 [cytoplasm] => NADP(+) [endoplasmic reticulum membrane] + (S)-3-hydroxytetradecanoyl-CoA [endoplasmic reticulum membrane] | several | - | IFA38 | -
B-hydroxyacyl-CoA dehydratase (trans-tetradec-2-enoyl-CoA) | (S)-3-hydroxytetradecanoyl-CoA => H2O + trans-tetradec-2-enoyl-CoA | endoplasmic reticulum membrane | 4.2.1.134 | PHS1 | -
trans-2-enoyl-CoA reductase (n-C14:0CoA) | H+ + NADPH + trans-tetradec-2-enoyl-CoA => myristoyl-CoA + NADP(+) | endoplasmic reticulum membrane | 1.3.1.93 | TSC13 | -
B-hydroxyacyl-CoA dehydratase (trans-tetradec-2-enoyl-CoA) (reversible) | H2O + trans-tetradec-2-enoyl-CoA => (S)-3-hydroxytetradecanoyl-CoA | endoplasmic reticulum membrane | 4.2.1.134 | PHS1 | -
B-ketoacyl-CoA reductase ((S)-3-hydroxypalmitoyl-CoA) (No1) | H+ [endoplasmic reticulum membrane] + 3-oxopalmitoyl-CoA [endoplasmic reticulum membrane] + NADPH [endoplasmic reticulum membrane] + 3.1928e-07 prot_A0A0X8HST4 [cytoplasm] => NADP(+) [endoplasmic reticulum membrane] + (S)-3-hydroxypalmitoyl-CoA [endoplasmic reticulum membrane] | several | - | IFA38 | -
B-hydroxyacyl-CoA dehydratase (trans-hexadec-2-enoyl-CoA) | (S)-3-hydroxypalmitoyl-CoA => H2O + trans-hexadec-2-enoyl-CoA | endoplasmic reticulum membrane | 4.2.1.134 | PHS1 | -
trans-2-enoyl-CoA reductase (n-C16:0CoA) | H+ + NADPH + trans-hexadec-2-enoyl-CoA => palmitoyl-CoA + NADP(+) | endoplasmic reticulum membrane | 1.3.1.93 | TSC13 | -
elongase II (3-oxooctadecanoyl-CoA) (No1) | malonyl-CoA [endoplasmic reticulum membrane] + H+ [endoplasmic reticulum membrane] + palmitoyl-CoA [endoplasmic reticulum membrane] + 0.00010288 prot_A0A120K1P1 [cytoplasm] => CO2 [endoplasmic reticulum membrane] + CoA [endoplasmic reticulum membrane] + 3-oxooctadecanoyl-CoA [endoplasmic reticulum membrane] | several | - | ELO2 | -
B-ketoacyl-CoA reductase (3-hydroxyoctadecanoyl-CoA) (No1) | H+ [endoplasmic reticulum membrane] + 3-oxooctadecanoyl-CoA [endoplasmic reticulum membrane] + NADPH [endoplasmic reticulum membrane] + 3.1928e-07 prot_A0A0X8HST4 [cytoplasm] => NADP(+) [endoplasmic reticulum membrane] + 3-hydroxyoctadecanoyl-CoA [endoplasmic reticulum membrane] | several | - | IFA38 | -
B-hydroxyacyl-CoA dehydratase (trans-octadec-2-enoyl-CoA) | 3-hydroxyoctadecanoyl-CoA => H2O + trans-octadec-2-enoyl-CoA | endoplasmic reticulum membrane | 4.2.1.134 | PHS1 | -
trans-2-enoyl-CoA reductase (n-C18:0CoA) | H+ + NADPH + trans-octadec-2-enoyl-CoA => stearoyl-CoA + NADP(+) | endoplasmic reticulum membrane | 1.3.1.93 | TSC13 | -
elongase II or III (3-oxoicosanoyl-CoA) (arm) | malonyl-CoA + H+ + stearoyl-CoA => pmet_r_2157 | endoplasmic reticulum membrane | - | ELO2 or ELO3 | -
elongase II or III (3-oxoicosanoyl-CoA) (No1) | 0.00010288 prot_A0A120K1P1 [cytoplasm] + pmet_r_2157 [endoplasmic reticulum membrane] => CO2 [endoplasmic reticulum membrane] + CoA [endoplasmic reticulum membrane] + 3-oxoicosanoyl-CoA [endoplasmic reticulum membrane] | several | - | ELO2 | -
B-ketoacyl-CoA reductase (3-hydroxyicosanoyl-CoA) (No1) | H+ [endoplasmic reticulum membrane] + 3-oxoicosanoyl-CoA [endoplasmic reticulum membrane] + NADPH [endoplasmic reticulum membrane] + 3.1928e-07 prot_A0A0X8HST4 [cytoplasm] => NADP(+) [endoplasmic reticulum membrane] + 3-hydroxyicosanoyl-CoA [endoplasmic reticulum membrane] | several | - | IFA38 | -
B-hydroxyacyl-CoA dehydratase (trans-icos-2-enoyl-CoA) | 3-hydroxyicosanoyl-CoA => H2O + trans-icos-2-enoyl-CoA | endoplasmic reticulum membrane | 4.2.1.134 | PHS1 | -
trans-2-enoyl-CoA reductase (n-C20:0CoA) | H+ + NADPH + trans-icos-2-enoyl-CoA => icosanoyl-CoA + NADP(+) | endoplasmic reticulum membrane | 1.3.1.93 | TSC13 | -
elongase II or III (3-oxodocosanoyl-CoA) (arm) | malonyl-CoA + H+ + icosanoyl-CoA => pmet_r_2158 | endoplasmic reticulum membrane | - | ELO2 or ELO3 | -
elongase II or III (3-oxodocosanoyl-CoA) (No1) | 0.00010288 prot_A0A120K1P1 [cytoplasm] + pmet_r_2158 [endoplasmic reticulum membrane] => CO2 [endoplasmic reticulum membrane] + CoA [endoplasmic reticulum membrane] + 3-oxodocosanoyl-CoA [endoplasmic reticulum membrane] | several | - | ELO2 | -
B-ketoacyl-CoA reductase (3-hydroxydocosanoyl-CoA) (No1) | H+ [endoplasmic reticulum membrane] + 3-oxodocosanoyl-CoA [endoplasmic reticulum membrane] + NADPH [endoplasmic reticulum membrane] + 3.1928e-07 prot_A0A0X8HST4 [cytoplasm] => NADP(+) [endoplasmic reticulum membrane] + 3-hydroxydocosanoyl-CoA [endoplasmic reticulum membrane] | several | - | IFA38 | -
B-hydroxyacyl-CoA dehydratase (trans-docos-2-enoyl-CoA) | 3-hydroxydocosanoyl-CoA => H2O + trans-docos-2-enoyl-CoA | endoplasmic reticulum membrane | 4.2.1.134 | PHS1 | -
trans-2-enoyl-CoA reductase (n-C22:0CoA) | H+ + NADPH + trans-docos-2-enoyl-CoA => docosanoyl-CoA + NADP(+) | endoplasmic reticulum membrane | 1.3.1.93 | TSC13 | -
elongase II or III (3-oxotetracosanoyl-CoA) (arm) | malonyl-CoA + H+ + docosanoyl-CoA => pmet_r_2159 | endoplasmic reticulum membrane | - | ELO2 or ELO3 | -
elongase II or III (3-oxotetracosanoyl-CoA) (No1) | 0.00010288 prot_A0A120K1P1 [cytoplasm] + pmet_r_2159 [endoplasmic reticulum membrane] => CO2 [endoplasmic reticulum membrane] + CoA [endoplasmic reticulum membrane] + 3-oxotetracosanoyl-CoA [endoplasmic reticulum membrane] | several | - | ELO2 | -
B-ketoacyl-CoA reductase (3-hydroxytetracosanoyl-CoA) (No1) | H+ [endoplasmic reticulum membrane] + 3-oxotetracosanoyl-CoA [endoplasmic reticulum membrane] + NADPH [endoplasmic reticulum membrane] + 3.1928e-07 prot_A0A0X8HST4 [cytoplasm] => NADP(+) [endoplasmic reticulum membrane] + 3-hydroxytetracosanoyl-CoA [endoplasmic reticulum membrane] | several | - | IFA38 | -
B-hydroxyacyl-CoA dehydratase (trans-tetracos-2-enoyl-CoA) | 3-hydroxytetracosanoyl-CoA => H2O + trans-tetracos-2-enoyl-CoA | endoplasmic reticulum membrane | 4.2.1.134 | PHS1 | -
trans-2-enoyl-CoA reductase (n-C24:0CoA) | H+ + NADPH + trans-tetracos-2-enoyl-CoA => tetracosanoyl-CoA + NADP(+) | endoplasmic reticulum membrane | 1.3.1.93 | TSC13 | -
elongase III (3-oxohexacosanoyl-CoA) (No1) | malonyl-CoA [endoplasmic reticulum membrane] + H+ [endoplasmic reticulum membrane] + tetracosanoyl-CoA [endoplasmic reticulum membrane] + 0.00010288 prot_A0A109UVV1 [cytoplasm] => CO2 [endoplasmic reticulum membrane] + CoA [endoplasmic reticulum membrane] + 3-oxohexacosanoyl-CoA [endoplasmic reticulum membrane] | several | - | ELO3 | -
B-ketoacyl-CoA reductase ((S)-3-hydroxyhexacosanoyl-CoA) (No1) | H+ [endoplasmic reticulum membrane] + 3-oxohexacosanoyl-CoA [endoplasmic reticulum membrane] + NADPH [endoplasmic reticulum membrane] + 3.1928e-07 prot_A0A0X8HST4 [cytoplasm] => NADP(+) [endoplasmic reticulum membrane] + (S)-3-hydroxyhexacosanoyl-CoA [endoplasmic reticulum membrane] | several | - | IFA38 | -
B-hydroxyacyl-CoA dehydratase (trans-hexacos-2-enoyl-CoA) | (S)-3-hydroxyhexacosanoyl-CoA => H2O + trans-hexacos-2-enoyl-CoA | endoplasmic reticulum membrane | 4.2.1.134 | PHS1 | -
trans-2-enoyl-CoA reductase (n-C26:0CoA) | H+ + NADPH + trans-hexacos-2-enoyl-CoA => NADP(+) + hexacosanoyl-CoA | endoplasmic reticulum membrane | 1.3.1.93 | TSC13 | -
B-hydroxyacyl-CoA dehydratase (trans-hexacos-2-enoyl-CoA) (reversible) | H2O + trans-hexacos-2-enoyl-CoA => (S)-3-hydroxyhexacosanoyl-CoA | endoplasmic reticulum membrane | 4.2.1.134 | PHS1 | -
B-hydroxyacyl-CoA dehydratase (trans-tetracos-2-enoyl-CoA) (reversible) | H2O + trans-tetracos-2-enoyl-CoA => 3-hydroxytetracosanoyl-CoA | endoplasmic reticulum membrane | 4.2.1.134 | PHS1 | -
elongase II or III (3-oxotetracosanoyl-CoA) (No2) | 0.00010288 prot_A0A109UVV1 [cytoplasm] + pmet_r_2159 [endoplasmic reticulum membrane] => CO2 [endoplasmic reticulum membrane] + CoA [endoplasmic reticulum membrane] + 3-oxotetracosanoyl-CoA [endoplasmic reticulum membrane] | several | - | ELO3 | -
B-hydroxyacyl-CoA dehydratase (trans-docos-2-enoyl-CoA) (reversible) | H2O + trans-docos-2-enoyl-CoA => 3-hydroxydocosanoyl-CoA | endoplasmic reticulum membrane | 4.2.1.134 | PHS1 | -
elongase II or III (3-oxodocosanoyl-CoA) (No2) | 0.00010288 prot_A0A109UVV1 [cytoplasm] + pmet_r_2158 [endoplasmic reticulum membrane] => CO2 [endoplasmic reticulum membrane] + CoA [endoplasmic reticulum membrane] + 3-oxodocosanoyl-CoA [endoplasmic reticulum membrane] | several | - | ELO3 | -
B-hydroxyacyl-CoA dehydratase (trans-icos-2-enoyl-CoA) (reversible) | H2O + trans-icos-2-enoyl-CoA => 3-hydroxyicosanoyl-CoA | endoplasmic reticulum membrane | 4.2.1.134 | PHS1 | -
elongase II or III (3-oxoicosanoyl-CoA) (No2) | pmet_r_2157 [endoplasmic reticulum membrane] + 0.00010288 prot_A0A109UVV1 [cytoplasm] => CO2 [endoplasmic reticulum membrane] + CoA [endoplasmic reticulum membrane] + 3-oxoicosanoyl-CoA [endoplasmic reticulum membrane] | several | - | ELO3 | -
B-hydroxyacyl-CoA dehydratase (trans-octadec-2-enoyl-CoA) (reversible) | H2O + trans-octadec-2-enoyl-CoA => 3-hydroxyoctadecanoyl-CoA | endoplasmic reticulum membrane | 4.2.1.134 | PHS1 | -
B-hydroxyacyl-CoA dehydratase (trans-hexadec-2-enoyl-CoA) (reversible) | H2O + trans-hexadec-2-enoyl-CoA => (S)-3-hydroxypalmitoyl-CoA | endoplasmic reticulum membrane | 4.2.1.134 | PHS1 | -

Subsystem: Fatty acid elongation